EMBL GEMs Microlunatus soli DSM 21800: Histidine metabolism
Organism: Microlunatus soli DSM 21800
16 reactions and 21 genes.
The model file names no subsystems; reactions are grouped by the subsystem or pathway that their identifiers have in BiGG, VMH, KEGG or MetaCyc, so a group may be only a fragment of its pathway.

1. Allantoate amidinohydrolase  reversible, EC 3.5.3.4
   Allantoate + H2O ⇌ (-)-Ureidoglycolate + Urea  (cytosol)
   Genes: WP_091531981.1

2. Phosphoribosylpyrophosphate synthetase, EC 2.7.6.1
   ATP + Alpha-D-Ribose 5-phosphate ⇌ AMP + H+ + 5-Phospho-alpha-D-ribose 1-diphosphate  (cytosol)
   Genes: WP_091522135.1 or WP_091523296.1

3. ATP phosphoribosyltransferase, EC 2.4.2.17
   ATP + 5-Phospho-alpha-D-ribose 1-diphosphate → Diphosphate + 1-(5-Phosphoribosyl)-ATP  (cytosol)
   Genes: WP_091527410.1

4. Phosphoribosyl-ATP pyrophosphatase, EC 3.6.1.31
   H2O + 1-(5-Phosphoribosyl)-ATP → H+ + Diphosphate + 1-(5-Phosphoribosyl)-AMP  (cytosol)
   Genes: WP_091527409.1

5. Phosphoribosyl-AMP cyclohydrolase, EC 3.5.4.19
   H2O + 1-(5-Phosphoribosyl)-AMP → 1-(5-Phosphoribosyl)-5-[(5-phosphoribosylamino)methylideneamino]imidazole-4-carboxamide  (cytosol)
   Genes: WP_091530098.1

6. 1-(5-phosphoribosyl)-5-[(5-phosphoribosylamino)methylideneamino)imidazole-4-carboxamide isomerase, EC 5.3.1.16
   1-(5-Phosphoribosyl)-5-[(5-phosphoribosylamino)methylideneamino]imidazole-4-carboxamide ⇌ 5-[(5-phospho-1-deoxyribulos-1-ylamino)methylideneamino]-1-(5-phosphoribosyl)imidazole-4-carboxamide  (cytosol)
   Genes: WP_091530247.1

7. Imidazole-glycerol-3-phosphate synthase, EC 4.1.3.-
   L-Glutamine + 5-[(5-phospho-1-deoxyribulos-1-ylamino)methylideneamino]-1-(5-phosphoribosyl)imidazole-4-carboxamide → 5-Amino-1-(5-Phospho-D-ribosyl)imidazole-4-carboxamide + D-erythro-1-(Imidazol-4-yl)glycerol 3-phosphate + L-Glutamate + H+  (cytosol)
   Genes: WP_091528869.1

8. Imidazoleglycerol-phosphate dehydratase, EC 4.2.1.19
   D-erythro-1-(Imidazol-4-yl)glycerol 3-phosphate → H2O + 3-(Imidazol-4-yl)-2-oxopropyl phosphate  (cytosol)
   Genes: WP_091530215.1

9. Histidinol-phosphate transaminase, EC 2.6.1.9
   L-Glutamate + 3-(Imidazol-4-yl)-2-oxopropyl phosphate → 2-Oxoglutarate + L-Histidinol phosphate  (cytosol)
   Genes: WP_091523088.1 or WP_091523726.1 or WP_091530211.1

10. Histidinol-phosphatase, EC 3.1.3.15
   H2O + L-Histidinol phosphate → L-Histidinol + Phosphate  (cytosol)

11. Histidinol dehydrogenase, EC 1.1.1.23
   H2O + L-Histidinol + 2 NAD+ → 3 H+ + L-Histidine + 2 NADH  (cytosol)
   Genes: WP_091522797.1 or WP_091523092.1 or WP_091531007.1 or WP_091533311.1

12. Histidase r, EC 4.3.1.3
   L-Histidine → Ammonium + Urocanate  (cytosol)
   Genes: WP_091521099.1 or WP_091530873.1

13. Urocanase, EC 4.2.1.49
   H2O + Urocanate → 4-Imidazolone-5-propanoate  (cytosol)
   Genes: WP_091531983.1

14. Imidazolonepropionase, EC 3.5.2.7
   H2O + 4-Imidazolone-5-propanoate → H+ + N-Formimidoyl-L-glutamate  (cytosol)
   Genes: WP_091521090.1

15. FORGLUIH, EC 3.5.3.13
   2 H+ + H2O + N-Formimidoyl-L-glutamate → Ammonia + N-Formyl-L-glutamate  (cytosol)
   Genes: WP_091521093.1

16. N-Formyl-L-glutamate amidohydrolase, EC 3.5.1.68
   H2O + N-Formyl-L-glutamate → Formate + L-Glutamate + 2 H+  (cytosol)

Genes: WP_091531981.1, WP_091527410.1, WP_091521093.1, WP_091521099.1, WP_091530873.1, WP_091522797.1, WP_091523092.1, WP_091531007.1, WP_091533311.1, WP_091523088.1, WP_091523726.1, WP_091530211.1, WP_091528869.1, WP_091530215.1, WP_091521090.1, WP_091530098.1, WP_091527409.1, WP_091530247.1, WP_091522135.1, WP_091523296.1, WP_091531983.1